Peptidoglycan biosynthesis I

Organism: Echinochloa crus-galli
Source: Plant Reactome R-ECG-1119436

Inferred computationally, by protein orthology, from the curated rice pathway; names of forms and residue numbers follow that pathway's proteins.

Part of: Carbohydrate metabolism

Steps, following the curated links (steps without a link are placed after those that make their inputs):

1. UDP-N-acetylmuramoylalanine--D-glutamate ligase
Reaction: UDP-N-acetylmuramoyl-L-alanine + D-Glu + ATP → UDP-N-acetylmuramoyl-L-alanyl-D-glutamate + Pi + ADP
Location: cytosol
Catalysed by: scaffold232.28, UDP-N-acetylmuramoylalanine-D-glutamate ligase activity (EC 6.3.2.9)
Where:
  D-Glu = D-glutamic acid
  UDP-N-acetylmuramoyl-L-alanyl-D-glutamate = UDP-N-acetylmuramoyl-L-alanyl-D-glutamic acid
Next: step 2

2. UDP-N-acetylmuramoylalanyl-D-glutamate--2,6-diaminopimelate ligase
Reaction: UDP-N-acetylmuramoyl-L-alanyl-D-glutamate + meso-diaminopimelate + ATP → UDP-N-acetylmuramoyl-L-alanyl-D-glutamyl-meso-2,6-diaminoheptanedioate + Pi + ADP
Location: cytosol
Catalysed by: scaffold232.28, UDP-N-acetylmuramoylalanine-D-glutamate ligase activity (EC 6.3.2.9)
Where:
  meso-diaminopimelate = meso-2,6-diaminopimelic acid
  UDP-N-acetylmuramoyl-L-alanyl-D-glutamyl-meso-2,6-diaminoheptanedioate = UDP-N-acetylmuramoyl-L-alanyl-D-gamma-glutamyl-meso-2,6-diaminoheptanedioic acid
Next: step 4

3. D-alanine--D-alanine ligase
Reaction: 2 D-Ala [cytosol] + ATP [cytosol] → D-alanyl-D-alanine [cytoplasm] + Pi [cytosol] + ADP [cytosol]
Catalysed by: D-alanine--D-alanine ligase [cytosol], D-alanine-D-alanine ligase activity (EC 6.3.2.4)
Where:
  D-Ala = D-alanine
  D-alanine--D-alanine ligase = any of Homologues of phosphoribosylaminoimidazole carboxylase (LOC_OS01G10280.1), Homologues of D-alanine--D-alanine ligase family (LOC_OS07G49110.1)
  Homologues of phosphoribosylaminoimidazole carboxylase (LOC_OS01G10280.1) = any of scaffold36.278, scaffold4.141, scaffold63.345
  Homologues of D-alanine--D-alanine ligase family (LOC_OS07G49110.1) = any of scaffold1.1816, scaffold480.9, scaffold2.27
Next: step 4

4. UDP-N-acetylmuramoylalanyl-D-glutamyl-2,6-diaminopimelate--D-alanyl- D-alanine ligase
Reaction: UDP-N-acetylmuramoyl-L-alanyl-D-glutamyl-meso-2,6-diaminoheptanedioate [cytosol] + D-alanyl-D-alanine [cytoplasm] + ATP [cytosol] → a UDP-N-acetylmuramoyl-pentapeptide [cytosol] + Pi [cytosol] + ADP [cytosol]
Catalysed by: scaffold232.28 [cytosol], UDP-N-acetylmuramoylalanine-D-glutamate ligase activity (EC 6.3.2.9)

5. UDP-N-acetylglucosamine 1-carboxyvinyltransferase
Reaction: UDP-GlcNAc + PEP → UDP-GlcNAc-enolpyruvate + Pi
Location: cytosol
Catalysed by: scaffold42.315, UDP-N-acetylglucosamine 1-carboxyvinyltransferase activity (EC 2.5.1.7)
Where:
  UDP-GlcNAc = UDP-N-acetyl-alpha-D-glucosamine(2-)
  PEP = phosphonatoenolpyruvate
  UDP-GlcNAc-enolpyruvate = UDP-N-acetyl-3-O-(1-carboxyvinyl)-D-glucosamine

Members (8): scaffold1.1816, scaffold2.27, scaffold232.28, scaffold36.278, scaffold4.141, scaffold42.315, scaffold480.9, scaffold63.345